Organism: Aspergillus ruber CBS 135680. Proteins placed by automatic annotation (unreviewed entries).

Member: diacylglycerol O-acyltransferase (EC 2.3.1.20). Genes: EURHEDRAFT_379376 (A0A017S910)
  an acyl-CoA + a 1,2-diacyl-sn-glycerol = a triacyl-sn-glycerol + CoA [RHEA:10868]

Pathway: triacylglycerol biosynthesis (glycerolipid metabolism) in Aspergillus ruber CBS 135680.
